Organism: Halioglobus maricola IMCC14385, genome GCF_009388985.1 (Gammaproteobacteria); 1 of 2 orthologous groups of one pathway present.

- AsnB, Asparagine synthetase B (glutamine-hydrolyzing) (COG0367; EC 6.3.5.4): EY643_RS02405 (WP_152660706.1, 640 aa), EY643_RS02430 (WP_152660711.1, 568 aa), EY643_RS02435 (WP_152660712.1, 553 aa)
Not found in this genome: AsnA (COG2502)

Pathway or system: Asparagine biosynthesis.
